Prephenate biosynthesis in Halomonas chromatireducens

Class: Metabolic intermediate biosynthesis. Proteins placed by automatic annotation (unreviewed entries).

Sub-pathway: prephenate from chorismate
Step 1 of 1: chorismate mutase (EC 5.4.99.5); prephenate dehydratase (EC 4.2.1.51). Genes: pheA (LOKO_01616, A0A109ULL5)
  chorismate = prephenate [RHEA:13897]
  prephenate + H(+) = 3-phenylpyruvate + CO2 + H2O [RHEA:21648]
